Urea degradation in Candidatus Nitrososphaera evergladensis SR1

Class: Nitrogen metabolism. Proteins placed by automatic annotation (unreviewed entries).

Sub-pathway: CO(2) and NH(3) from urea (urease route)
Step 1 of 1: urease (EC 3.5.1.5). Genes: NTE_02914 (A0A075MWB6)
  urea + 2 H2O + H(+) = hydrogencarbonate + 2 NH4(+) [RHEA:20557]

Not placed at a step:
Other members. Genes: NTE_02890 (A0A075MUT8)
